# POLB
Organism: Homo sapiens
Evidence: text mining, prediction, high-throughput screens or automatic expansion of pathway diagrams; not curated as such by hand
Identifier: P06746
Protein name: DNA polymerase beta

Text-mined or predicted regulation:
- APEX1 (DNA repair nuclease/redox regulator APEX1) induces transcription of POLB [ExTRI; PMID 8968045]
- Transcription factors without a cited paper, each regulates transcription of POLB: ATF1, CREB1 [RegNetwork, TRED, DoRothEA confidence D]; CEBPA, ETS1, HNF4A, SPI1 [PAZAR, DoRothEA confidence D]